Pathway: Homologous recombination - Anoxybacillus dikiliensis
KEGG pathway anox03440
Organism: Anoxybacillus dikiliensis (Prokaryotes > Bacteria > Bacilli > Anoxybacillus)
Derived from the reference map by orthology, which does not show that the pathway is active here.
Only part of this genome's gene assignments is listed here.
Class: Genetic Information Processing > Replication and repair

[Genes]
pnp (ACPF7I_05785): polyribonucleotide nucleotidyltransferase [K00962; EC 2.7.7.8]
recA (ACPF7I_06515): recombination protein RecA [K03553]
recG (ACPF7I_05355): ATP-dependent DNA helicase RecG [K03655; EC 5.6.2.4]
